Cationic antimicrobial peptide (CAMP) resistance - Leptothermofonsia sichuanensis
KEGG pathway lsk01503
Organism: Leptothermofonsia sichuanensis (Prokaryotes > Bacteria > Cyanobacteriota > Leptothermofonsia)
Genes are placed on KEGG's reference pathway by orthology. The organism may not use every step.
Class: Human Diseases > Drug resistance: antimicrobial

[Interactions and regulation (reference wiring, genes placed by orthology)]
  lpxA activates KDO2-lipid A.

[Genes]
  J5X98_06090: N-acetylmuramoyl-L-alanine amidase [K01448; EC 3.5.1.28]
  J5X98_09010: N-acetylmuramoyl-L-alanine amidase [K01448; EC 3.5.1.28]
  J5X98_13425: N-acetylmuramoyl-L-alanine amidase [K01448; EC 3.5.1.28]
  lpxA (J5X98_15390): acyl-ACP--UDP-N-acetylglucosamine O-acyltransferase [K00677; EC 2.3.1.129]
